Nitrate reduction (assimilation) in Herbidospora galbida

Class: Nitrogen metabolism. Proteins placed by automatic annotation (unreviewed entries).

Member: assimilatory sulfite reductase (ferredoxin) (EC 1.8.7.1). Genes: nirB (FDA94_32915, A0A4U3M6R6), FDA94_01015 (A0A4U3MP28)
  hydrogen sulfide + 6 oxidized [2Fe-2S]-[ferredoxin] + 3 H2O = sulfite + 6 reduced [2Fe-2S]-[ferredoxin] + 7 H(+) [RHEA:23132]
